# Exopolysaccharide biosynthesis - Arthrobacter jiangjiafuii
KEGG pathway ajg00543
Organism: Arthrobacter jiangjiafuii (Prokaryotes > Bacteria > Actinomycetota > Arthrobacter)
The steps and any description are KEGG's general ones. This genome's genes are matched to them by orthology.
Class: Metabolism > Glycan biosynthesis and metabolism

Genes
KKR91_16860: glycosyltransferase family 2 protein [K11936; EC 2.4.1.-]
cysE (KKR91_11030): serine O-acetyltransferase [K00640; EC 2.3.1.30]
KKR91_11315: polysaccharide pyruvyl transferase family protein [K13665]
